Pentose phosphate pathway in Chelonia mydas

Class: Carbohydrate degradation. Proteins placed by automatic annotation (unreviewed entries).

Sub-pathway: D-glyceraldehyde 3-phosphate and beta-D-fructose 6-phosphate from D-ribose 5-phosphate and D-xylulose 5-phosphate (non-oxidative stage)
Step 2 of 3: transaldolase (EC 2.2.1.2). Genes: UY3_08107 (M7BGI6)
  D-sedoheptulose 7-phosphate + D-glyceraldehyde 3-phosphate = D-erythrose 4-phosphate + beta-D-fructose 6-phosphate [RHEA:17053]

Sub-pathway: D-ribulose 5-phosphate from D-glucose 6-phosphate (oxidative stage)
Step 1 of 3: glucose-6-phosphate dehydrogenase (NADP(+)) (EC 1.1.1.49); glucose-6-phosphate dehydrogenase [NAD(P)(+)] (EC 1.1.1.363). Genes: UY3_19023 (M7AMJ5)
  D-glucose 6-phosphate + NADP(+) = 6-phospho-D-glucono-1,5-lactone + NADPH + H(+) [RHEA:15841]
Step 2 of 3: 6-phosphogluconolactonase (EC 3.1.1.31); glucose-6-phosphate dehydrogenase (NADP(+)) (EC 1.1.1.49); glucose-6-phosphate dehydrogenase [NAD(P)(+)] (EC 1.1.1.363); glucose 1-dehydrogenase [NAD(P)(+)] (EC 1.1.1.47). Genes: UY3_01250 (M7C075)
  6-phospho-D-glucono-1,5-lactone + H2O = 6-phospho-D-gluconate + H(+) [RHEA:12556]
  D-glucose 6-phosphate + NADP(+) = 6-phospho-D-glucono-1,5-lactone + NADPH + H(+) [RHEA:15841]
  D-glucose 6-phosphate + NAD(+) = 6-phospho-D-glucono-1,5-lactone + NADH + H(+) [RHEA:38215]
  D-glucosamine 6-phosphate + NADP(+) = 2-amino-2-deoxy-6-phospho-D-glucono-1,5-lactone + NADPH + 2 H(+) [RHEA:62088]
  D-glucose + NAD(+) = D-glucono-1,5-lactone + NADH + H(+) [RHEA:14293]
  D-galactose 6-phosphate + NADP(+) = 6-phospho-D-galactono-1,5-lactone + NADPH + H(+) [RHEA:62072]
  D-glucose 6-sulfate + NADP(+) = 6-sulfo-D-glucono-1,5-lactone + NADPH + H(+) [RHEA:62080]
  D-glucose + NADP(+) = D-glucono-1,5-lactone + NADPH + H(+) [RHEA:14405]
  D-galactose 6-phosphate + NAD(+) = 6-phospho-D-galactono-1,5-lactone + NADH + H(+) [RHEA:62076]
  2-deoxy-D-glucose 6-phosphate + NAD(+) = 2-deoxy-6-phospho-D-glucono-1,5-lactone + NADH + H(+) [RHEA:62064]
  2-deoxy-D-glucose 6-phosphate + NADP(+) = 2-deoxy-6-phospho-D-glucono-1,5-lactone + NADPH + H(+) [RHEA:62068]
Step 3 of 3: phosphogluconate dehydrogenase (NADP(+)-dependent, decarboxylating) (EC 1.1.1.44). Genes: UY3_01240 (M7CKD0)
  6-phospho-D-gluconate + NADP(+) = D-ribulose 5-phosphate + CO2 + NADPH [RHEA:10116]

Not placed at a step:
Other members. Genes: UY3_16112 (M7B3Y0)
